Pyridoxine 5'-phosphate biosynthesis in Gelidibacter maritimus

Class: Cofactor biosynthesis. Proteins placed by automatic annotation (unreviewed entries).

Sub-pathway: pyridoxine 5'-phosphate from D-erythrose 4-phosphate
Step 3 of 5: phosphoserine transaminase (EC 2.6.1.52). Genes: serC (H3Z82_12775, A0A7W2M6H8)
  O-phospho-L-serine + 2-oxoglutarate = 3-phosphooxypyruvate + L-glutamate [RHEA:14329]
  4-(phosphooxy)-L-threonine + 2-oxoglutarate = (R)-3-hydroxy-2-oxo-4-phosphooxybutanoate + L-glutamate [RHEA:16573]
Step 5 of 5: pyridoxine 5'-phosphate synthase (EC 2.6.99.2). Genes: pdxJ (H3Z82_06015, A0A7W2R2Z1)
  3-amino-2-oxopropyl phosphate + 1-deoxy-D-xylulose 5-phosphate = pyridoxine 5'-phosphate + phosphate + 2 H2O + H(+) [RHEA:15265]
